Target: Jrkl
Organism: Mus musculus (translated from human by orthology)
Evidence: text mining, prediction, high-throughput screens or automatic expansion of pathway diagrams; not curated as such by hand
Identifier: B2RRL2
Protein name: Jerky protein homolog-like

Text-mined or predicted regulation:
Transcription factors without a cited paper, each regulates transcription of Jrkl: Ar [HOCOMOCO, PAZAR, DoRothEA confidence C]; Cebpa, Ctcf, E2f4, Egr1, Fos, Foxa1, Gata2, Prdm14, Stat1, Tal1, Tfap2c, Tp53 [PAZAR, DoRothEA confidence D]; Snapc4 [ReMap, DoRothEA confidence D]